Organism: Rubrobacter xylanophilus DSM 9941. Proteins placed by automatic annotation (unreviewed entries).

Sub-pathway: L-serine from 3-phospho-D-glycerate
Step 1 of 3: phosphoglycerate dehydrogenase (EC 1.1.1.95); 2-oxoglutarate reductase (EC 1.1.1.399). Genes: Rxyl_0837 (Q1AXS3)
  (2R)-3-phosphoglycerate + NAD(+) = 3-phosphooxypyruvate + NADH + H(+) [RHEA:12641]
  (R)-2-hydroxyglutarate + NAD(+) = 2-oxoglutarate + NADH + H(+) [RHEA:49612]

Pathway: L-serine biosynthesis (amino-acid biosynthesis) in Rubrobacter xylanophilus DSM 9941.
